# Glyoxylate and dicarboxylate metabolism - Faecalitalea cylindroides
KEGG pathway euc00630
Organism: Faecalitalea cylindroides (Prokaryotes > Bacteria > other Bacillota > Faecalitalea)
Projected from a reference pathway through KEGG orthologs, so not all of it need apply to this organism.
Class: Metabolism > Carbohydrate metabolism

[Reactions]
Acetyl-CoA => Acetoacetyl-CoA. 2 Acetyl-CoA <=> CoA + Acetoacetyl-CoA (R00238, EC 2.3.1.9). Catalysed by acetyl-CoA C-acetyltransferase: EC1_11740, EC1_11810.
2-Phosphoglycolate => Glycolate. 2-Phosphoglycolate + H2O <=> Glycolate + Orthophosphate (R01334, EC 3.1.3.18). Catalysed by phosphoglycolate phosphatase: EC1_12410.
Glycine => L-Serine. 5,10-Methylenetetrahydrofolate + Glycine + H2O <=> Tetrahydrofolate + L-Serine (R00945, EC 2.1.2.1). Catalysed by glycine hydroxymethyltransferase: EC1_07610.
Acetyl-CoA + Oxaloacetate <=> Citrate. Citrate + CoA <=> Acetyl-CoA + H2O + Oxaloacetate (R00351, EC 2.3.3.1). Catalysed by citrate synthase: EC1_10630.
Citrate <=> cis-Aconitate. Citrate <=> cis-Aconitate + H2O (R01325, EC 4.2.1.3). Catalysed by aconitate hydratase: EC1_10620.
cis-Aconitate <=> Isocitrate. Isocitrate <=> cis-Aconitate + H2O (R01900, EC 4.2.1.3). Catalysed by aconitate hydratase: EC1_10620.
L-Glutamate => L-Glutamine. ATP + L-Glutamate + Ammonia <=> ADP + Orthophosphate + L-Glutamine (R00253, EC 6.3.1.2). Catalysed by glutamine synthetase: EC1_02230, EC1_12670.
D-Glycerate => 2-Phospho-D-glycerate. D-Glycerate + ATP <=> 2-Phospho-D-glycerate + ADP (R08572, EC 2.7.1.165). Catalysed by glycerate 2-kinase: EC1_07970.
